Vesicle trafficking > ER export trafficking > vesicle tethering > TRAPP-I tethering complex > component TRAPPC6/TRS33
Carica papaya, MapMan bin assignment (PLAZA 5.0)

Identifier: 22.1.3.1.6
Parent bin: Vesicle trafficking > ER export trafficking > vesicle tethering > TRAPP-I tethering complex

Genes assigned to this bin (1):
- Cpa.g.sc117.10
